Caprolactam degradation - Mycobacterium leprae TN
KEGG pathway mle00930
Organism: Mycobacterium leprae TN (Prokaryotes > Bacteria > Actinomycetota > Mycobacterium)
Projected from a reference pathway through KEGG orthologs, so not all of it need apply to this organism.
Class: Metabolism > Xenobiotics biodegradation and metabolism

Reactions
- 5-Carboxy-2-pentenoyl-CoA => (3S)-3-Hydroxyadipyl-CoA. 5-Carboxy-2-pentenoyl-CoA + H2O <=> (3S)-3-Hydroxyadipyl-CoA (R06942, EC 4.2.1.17). Catalysed by enoyl-CoA hydratase: ML2402, ML1241, ML1724; 3-hydroxyacyl-CoA dehydrogenase / enoyl-CoA hydratase / 3-hydroxybutyryl-CoA epimerase: fadB (ML2161).
- (3S)-3-Hydroxyadipyl-CoA => 3-Oxoadipyl-CoA. (3S)-3-Hydroxyadipyl-CoA + NAD+ <=> 3-Oxoadipyl-CoA + NADH + H+ (R06941, EC 1.1.1.35). Catalysed by 3-hydroxyacyl-CoA dehydrogenase / enoyl-CoA hydratase / 3-hydroxybutyryl-CoA epimerase: fadB.

Compounds on the reference map, across all species
Cyclohexanone; Cyclohexylamine; Cyclohexanol; 2-Hydroxycyclohexan-1-one; N-(6-Aminohexanoyl)-6-aminohexanoate; epsilon-Caprolactone; 3-Oxoadipyl-CoA; 6-Aminohexanoate; Cyclohexylsulfamate; 6-Hydroxyhexan-6-olide; trans-1,2-Cyclohexanediol; 1,8-Diazacyclotetradecane-2,9-dione; Adipate semialdehyde; 6-Hydroxyhexanoic acid; Adipate; Cyclohexane-1,2-dione; epsilon-Caprolactam; Cyclohexane; N-Cyclohexylformamide; Cyclohexyl isocyanide; cis-1,2-Cyclohexanediol; Adipyl-CoA; 5-Carboxy-2-pentenoyl-CoA; (3S)-3-Hydroxyadipyl-CoA; [N-(6-Aminohexanoyl)]n; 6-Aminohexanoate cyclic oligomer

Related pathways
- Benzoate degradation
